Anabaena sp. 90

Carbohydrate-active enzymes of this genome, by CAZy family (locus or protein name [GenBank protein]).
Taxonomy ID: 46234
Lineage: cellular organisms; Bacteria; Bacillati; Cyanobacteriota/Melainabacteria group; Cyanobacteriota; Cyanophyceae; Nostocales; Nostocaceae; Anabaena; unclassified Anabaena
Glycoside Hydrolases (GH) in 19 proteins; GlycosylTransferases (GT) in 95 proteins; Carbohydrate Esterases (CE) in 4 proteins; Carbohydrate-Binding Modules (CBM) in 4 proteins

GH3
  ANA_C20302 [AFW96749.1]
GH5
  ANA_C11786 [AFW94547.1]
GH13
  ANA_C10154 [AFW92963.1]
  ANA_C13049 [AFW95737.1]
GH23
  ANA_C13549 [AFW96211.1]
GH24
  ANA_C11347 [AFW94126.1]
GH38
  ANA_C10315 [AFW93118.1]
GH57
  ANA_C11405 [AFW94182.1]
  ANA_C11561 [AFW94335.1]
  ANA_C13190 [AFW95871.1]
GH65
  ANA_C11945 [AFW94700.1]
GH77
  ANA_C13711 (MalQ) [AFW96364.1]
GH100
  ANA_C12319 [AFW95054.1]
GH102
  ANA_C10095 [AFW92907.1]
GH104
  ANA_C13758 [AFW96410.1]
GH116
  ANA_C11968 [AFW94720.1]
GH176
  ANA_C11710 [AFW94471.1]
GHnc
  ANA_C13397 [AFW96066.1]
GT1
  ANA_C11543 [AFW94317.1]
  ANA_C13064 [AFW95752.1]
GT2
  ANA_C12483 [AFW95205.1]
  ANA_C11538 [AFW94312.1]
  ANA_C10026 [AFW92840.1]
  ANA_C10037 [AFW92851.1]
  ANA_C10039 [AFW92853.1]
  ANA_C10138 [AFW92948.1]
  ANA_C10541 [AFW93341.1]
  ANA_C10954 [AFW93744.1]
  ANA_C11032 [AFW93820.1]
  ANA_C11396 [AFW94173.1]
  ANA_C11815 [AFW94573.1]
  ANA_C11890 [AFW94645.1]
  ANA_C12637 [AFW95354.1]
  ANA_C12649 [AFW95364.1]
  ANA_C12764 [AFW95473.1]
  ANA_C13051 [AFW95739.1]
  ANA_C13071 [AFW95759.1]
  ANA_C13160 [AFW95842.1]
  ANA_C13164 [AFW95845.1]
  ANA_C13165 [AFW95846.1]
  ANA_C13170 [AFW95851.1]
  ANA_C13273 [AFW95949.1]
  ANA_C13394 [AFW96063.1]
  ANA_C10027 [AFW92841.1]
  ANA_C10377 [AFW93178.1]
  ANA_C10378 [AFW93179.1]
  ANA_C11816 [AFW94574.1]
  ANA_C12484 [AFW95206.1]
  ANA_C12492 [AFW95214.1]
  ANA_C12494 [AFW95216.1]
  ANA_C12627 [AFW95344.1]
GT4
  ANA_C10038 [AFW92852.1]
  ANA_C20470 [AFW96905.1]
  ANA_C11352 [AFW94131.1]
  ANA_C11297 [AFW94077.1]
  ANA_C10031 [AFW92845.1]
  ANA_C10380 [AFW93181.1]
  ANA_C10381 [AFW93182.1]
  ANA_C10718 [AFW93512.1]
  ANA_C10812 [AFW93604.1]
  ANA_C11946 (SusA) [AFW94701.1]
  ANA_C12194 [AFW94935.1]
  ANA_C12222 [AFW94959.1]
  ANA_C12482 [AFW95204.1]
  ANA_C12493 [AFW95215.1]
  ANA_C12613 [AFW95330.1]
  ANA_C12626 [AFW95343.1]
  ANA_C12634 [AFW95351.1]
  ANA_C12640 [AFW95356.1]
  ANA_C12642 [AFW95358.1]
  ANA_C12644 [AFW95360.1]
  ANA_C12879 [AFW95583.1]
  ANA_C12881 [AFW95585.1]
  ANA_C13166 [AFW95847.1]
  ANA_C13168 [AFW95849.1]
  ANA_C13174 [AFW95855.1]
  ANA_C13175 [AFW95856.1]
  ANA_C13270 [AFW95946.1]
  ANA_C13400 [AFW96069.1]
  ANA_C20193 [AFW96648.1]
  ANA_C20194 [AFW96649.1]
  ANA_C20628 [AFW97055.1]
  ANA_C13179 [AFW95860.1]
  ANA_C12485 [AFW95207.1]
  ANA_C12628 (fragment) [AFW95345.1]
  ANA_C12639 [AFW95355.1]
  ANA_C13169 [AFW95850.1]
  ANA_C13171 [AFW95852.1]
GT5
  ANA_C10975 (GlgA) [AFW93765.1]
GT9
  ANA_C20098 [AFW96557.1]
GT11
  ANA_C13163 (fragment) [AFW95844.1]
GT14
  ANA_C13167 [AFW95848.1]
GT19
  ANA_C20387 (LpxB) [AFW96831.1]
GT21
  ANA_C13146 (HpnI) [AFW95829.1]
GT26
  ANA_C11509 [AFW94283.1]
  ANA_C13152 [AFW95835.1]
GT28
  ANA_C12845 (MurG) [AFW95549.1]
GT32
  ANA_C13067 [AFW95755.1]
GT35
  ANA_C10221 [AFW93028.1]
GT39
  ANA_C12440 [AFW95166.1]
GT41
  ANA_C12192 [AFW94933.1]
GT51
  ANA_C20225 [AFW96678.1]
  ANA_C10170 [AFW92978.1]
  ANA_C11091 [AFW93874.1]
  ANA_C20491 [AFW96925.1]
GT83
  ANA_C11587 [AFW94361.1]
  ANA_C13742 [AFW96395.1]
GT119
  ANA_C13369 (RodA) [AFW96039.1]
  ANA_C10497 [AFW93297.1]
GT121
  ANA_C11000 [AFW93789.1]
GTnc
  ANA_C13271 [AFW95947.1]
  ANA_C12691 [AFW95403.1]
  ANA_C10155 [AFW92964.1]
CE4
  ANA_C10136 [AFW92946.1]
  ANA_C10882 [AFW93674.1]
CE9
  ANA_C20594 [AFW97025.1]
CE11
  ANA_C20390 (LpxC) (fragment) [AFW96834.1]
CBM42
  ANA_C11782 [AFW94543.1]
CBM48+GH13
  ANA_C12677 (GlgB) [AFW95390.1]
CBM50
  ANA_C12389 [AFW95118.1]
  ANA_C20094 [AFW96553.1]